A KEGG organism pathway
Organism: Alkalihalophilus pseudofirmus (Prokaryotes > Bacteria > Bacilli > Alkalihalophilus)
Derived from the reference map by orthology, which does not show that the pathway is active here.

Reactions
di-trans,poly-cis-Undecaprenyl diphosphate => di-trans,poly-cis-Undecaprenyl phosphate. di-trans,poly-cis-Undecaprenyl diphosphate + H2O <=> di-trans,poly-cis-Undecaprenyl phosphate + Orthophosphate (R05627, EC 3.6.1.27). Catalysed by undecaprenyl-diphosphatase: uppP (BpOF4_13890), uppP (BpOF4_14710); undecaprenyl-diphosphatase: pap2 (BpOF4_04120), BpOF4_13090.
UDP-N-acetyl-D-glucosamine + di-trans,poly-cis-Undecaprenyl phosphate => N-Acetyl-alpha-D-glucosaminyl-diphospho-ditrans,octacis-undecaprenol. UDP-N-acetyl-D-glucosamine + di-trans,poly-cis-Undecaprenyl phosphate <=> N-Acetyl-alpha-D-glucosaminyl-diphospho-ditrans,octacis-undecaprenol + UMP (R12859, EC 2.7.8.33). Catalysed by UDP-GlcNAc:undecaprenyl-phosphate/decaprenyl-phosphate GlcNAc-1-phosphate transferase: tagO (BpOF4_05775).
N-Acetyl-alpha-D-glucosaminyl-diphospho-ditrans,octacis-undecaprenol + UDP-N-acetyl-D-mannosamine => N-Acetyl-beta-D-mannosaminyl-(1->4)-N-acetyl-alpha-D-glucosaminyl-diphospho-ditrans,octacis-undecaprenol. UDP-N-acetyl-D-mannosamine + N-Acetyl-alpha-D-glucosaminyl-diphospho-ditrans,octacis-undecaprenol <=> N-Acetyl-beta-D-mannosaminyl-(1->4)-N-acetyl-alpha-D-glucosaminyl-diphospho-ditrans,octacis-undecaprenol + UDP (R06129, EC 2.4.1.187). Catalysed by N-acetylglucosaminyldiphosphoundecaprenol N-acetyl-beta-D-mannosaminyltransferase: tagA (BpOF4_05795).
UDP-N-acetyl-alpha-D-glucosamine => UDP-2-acetamido-4-dehydro-2,6-dideoxyglucose. UDP-N-acetyl-alpha-D-glucosamine <=> UDP-2-acetamido-4-dehydro-2,6-dideoxyglucose + H2O (R10266, EC 4.2.1.135). Catalysed by UDP-N-acetylglucosamine 4,6-dehydratase: cpsD (BpOF4_06615).
UDP-D-glucose + 1,2-Diacyl-sn-glycerol => beta-Glc-DAG. UDP-D-glucose + 1,2-Diacyl-sn-glycerol <=> UDP + beta-Glc-DAG (R12898, EC 2.4.1.315). Catalysed by processive 1,2-diacylglycerol beta-glucosyltransferase: ugtP (BpOF4_01985).
UDP-D-glucose + beta-Glc-DAG => Glc2-DAG. UDP-D-glucose + beta-Glc-DAG <=> UDP + Glc2-DAG (R12899, EC 2.4.1.315). Catalysed by processive 1,2-diacylglycerol beta-glucosyltransferase: ugtP.

The pathway described above: Teichoic acid biosynthesis - Alkalihalophilus pseudofirmus
KEGG pathway bpf00552
Class: Metabolism > Glycan biosynthesis and metabolism

Teichoic acids (TAs) are a class of cell surface glycopolymers found in the cell wall of Gram-positive bacteria. They are anionic polymers consisting of glycerol phosphate (GroP) or ribitol phosphate (RboP) repeat units linked by phosphodiester bonds. There are two types of teichoic acids: wall teichoic acid (WTA), which is attached to peptidoglycan by a disaccharide linkage unit, and lipoteichoic acid (LTA), which is attached to the plasma membrane by the Glc-DAG anchor. The repat units of both WTA and LTA may further be modified by glycosyl residues and/or D-alanine esters, generating structural variations.
